Pathway: Mismatch repair - Gordonia insulae
KEGG pathway gom03430
Organism: Gordonia insulae (Prokaryotes > Bacteria > Actinomycetota > Gordonia)
Genes are placed on KEGG's reference pathway by orthology. The organism may not use every step.
Class: Genetic Information Processing > Replication and repair

Genes
* uvrD1_1 (D7316_01876): ATP-dependent DNA helicase UvrD1 [K03657; EC 5.6.2.4]
* uvrD1_3 (D7316_05199): ATP-dependent DNA helicase UvrD1 [K03657; EC 5.6.2.4]
* uvrD2 (D7316_05203): ATP-dependent DNA helicase UvrD2 [K03657; EC 5.6.2.4]
* xseA (D7316_01562): Exodeoxyribonuclease 7 large subunit [K03601; EC 3.1.11.6]
* xseB (D7316_01563): Exodeoxyribonuclease 7 small subunit [K03602; EC 3.1.11.6]
* ssb2 (D7316_00534): Single-stranded DNA-binding protein 2 [K03111]
* ssb (D7316_03294): Single-stranded DNA-binding protein [K03111]
* dnaE1 (D7316_00298): DNA polymerase III subunit alpha [K02337; EC 2.7.7.7]
* dnaN (D7316_03636): DNA polymerase III subunit beta [K02338; EC 2.7.7.7]
* dnaX_1 (D7316_03948): DNA polymerase III subunit gamma/tau [K02343; EC 2.7.7.7]
* D7316_00086: hypothetical protein [K02340; EC 2.7.7.7]
* dnaX_2 (D7316_04067): DNA polymerase III subunit gamma/tau [K02341; EC 2.7.7.7]
* polC (D7316_00237): DNA polymerase III PolC-type [K02342; EC 2.7.7.7]
* ligA (D7316_05440): DNA ligase A [K01972; EC 6.5.1.2]
